cokagem C.okamuranus carotenoid curated: arachidonate biosynthesis I (6-desaturase, lower eukaryotes)
Organism: Cladosiphon okamuranus
5 reactions and 9 genes.

1. linoleoyl-lipid 6-desaturase
   oxygen + 2 a ferrocytochrome b5 + 2 H+ + a [glycerolipid]-linoleate => a [glycerolipid]-γ-linolenate + 2 H2O + 2 a ferricytochrome b5  (cytosol)
   Genes: g9530.t1

2. lysophospholipid γ-linolenoyltransferase
   a [glycerolipid]-γ-linolenate + CoA => γ-linolenoyl-CoA + a glycerolipid  (cytosol)
   Genes: (g16585.t1) or (g4327.t1) or (g6168.t1) or (g9473.t1)

3. RXN-16044
   dihomo γ-linolenoyl-CoA + a glycerolipid => a [glycerolipid]-di-homo-γ-linolenate + CoA  (cytosol)
   Genes: (g16585.t1) or (g4327.t1) or (g6168.t1) or (g9473.t1)

4. 3-oxo-arachidoyl-CoA reductase
   3-oxo-dihomo γ-linolenoyl-CoA + H+ + NAD(P)H => NAD(P)+ + 3R-hydroxy-dihomo γ-linolenoyl-CoA  (cytosol)
   Genes: (g5421.t1) or (g4389.t1)

5. RXN-12969
   3R-hydroxy-dihomo γ-linolenoyl-CoA => H2O + (2E,8Z,11Z,14Z)-icosatetraenoyl-CoA  (cytosol)
   Genes: (g16356.t1) or (g8153.t1)

Genes: g9530.t1, g5421.t1, g4389.t1, g16356.t1, g8153.t1, g16585.t1, g4327.t1, g6168.t1, g9473.t1